A KEGG organism pathway
Organism: Anopheles moucheti (Eukaryotes > Animals > Insects > Diptera)
The steps and any description are KEGG's general ones. This genome's genes are matched to them by orthology.
Only part of this genome's gene assignments is listed here.

## Interactions and regulation (reference wiring, genes placed by orthology)
* Key: -> activation, -| inhibition, => induced expression, =| repressed expression, --- binding, -+- dissociation, ..> indirect effect, -/- lost interaction, ... state change.
* Sec31/128296870 [SEC13]/128310803 [SEC13] --- Sec23; Sar1
* 128302463 [PREB] -> Sar1
* Ero1L -> Pdi/wbl/prtp
* 128310413 [BCAP31] --- the complex of l(1)G0320/SsRbeta/Tapdelta + Sec61alpha/Sec61beta/128297120 [SEC61G]
* Svip -| Gint3/p47/128300942 [UBXN1_4]; Npl4
* Svip --- TER94
* Gint3/p47/128300942 [UBXN1_4] --- TER94
* Npl4 --- TER94; Ufd1-like
* 128309858 [EIF2AK3] -> eIF2alpha (phosphorylation)
* Ask1 -> 128298276 [MAP2K7]
* 128298276 [MAP2K7] -> bsk/128305473 [JNK]

## Genes
* 128303093: dolichyl-diphosphooligosaccharide---protein glycosyltransferase subunit 4 [K00730]
* alpha-Man-Ia (128306333): mannosyl-oligosaccharide alpha-1,2-mannosidase IA [K01230; EC 3.2.1.113]
* Pngl (128302462): peptide-N(4)-(N-acetyl-beta- glucosaminyl)asparagine amidase [K01456; EC 3.5.1.52]
* 128299093: uncharacterized protein LOC128299093 [K03094]
* eIF2alpha (128310639): translation initiation factor 2 subunit 1 [K03237]
* 128299219: heat shock 70 kDa protein cognate 4-like [K03283]
* 128299302: heat shock protein 70 A1 isoform X1 [K03283]
* 128299328: heat shock protein 70 A1-like isoform X1 [K03283]
* 128299345: heat shock protein 70 A1-like isoform X1 [K03283]
* 128299370: heat shock protein 70 A1-like isoform X1 [K03283]
* 128305029: heat shock 70 kDa protein cognate 4-like [K03283]
* Cul1 (128301753): cullin 1 [K03347]
* 128304561: RING-box protein 1A [K03868; EC 2.3.2.32]
* 128303919: heat shock protein 83-like [K04079]
* 128303920: heat shock protein 83 [K04079]
* Ask1 (128306552): mitogen-activated protein kinase kinase kinase 15 [K04426; EC 2.7.11.25]
* 128298276: dual specificity mitogen-activated protein kinase kinase hemipterous-like [K04431; EC 2.7.12.2]
* bsk (128303300): stress-activated protein kinase JNK isoform X1 [K04440; EC 2.7.11.24]
* 128305473: stress-activated protein kinase JNK-like [K04440; EC 2.7.11.24]
* Ubqn (128297496): ubiquilin [K04523]
* 128301573: ubiquitin-conjugating enzyme E2 J2 [K04554; EC 2.3.2.23]
* Ubc7 (128309734): ubiquitin-conjugating enzyme E2 G2 [K04555; EC 2.3.2.23]
* park (128304017): E3 ubiquitin-protein ligase parkin [K04556; EC 2.3.2.31]
* Tapdelta (128310498): translocon-associated protein subunit delta [K04571]
* GCS2alpha (128306846): neutral alpha-glucosidase AB [K05546; EC 3.2.1.207]
* 128300794: ubiquitin-conjugating enzyme E2 D4-like [K06689; EC 2.3.2.23]
* eff (128307428): ubiquitin-conjugating enzyme E2-17 kDa [K06689; EC 2.3.2.23]
* Stt3B (128304973): dolichyl-diphosphooligosaccharide--protein glycosyltransferase subunit STT3B isoform X1 [K07151; EC 2.4.99.18]
* Stt3A (128307377): dolichyl-diphosphooligosaccharide--protein glycosyltransferase subunit STT3A [K07151; EC 2.4.99.18]
* 128297120: protein transport protein SEC61 subunit gamma and related proteins [K07342]
* S2P (128297622): membrane-bound transcription factor site-2 protease [K07765; EC 3.4.24.85]
* Sar1 (128305298): GTP-binding protein SAR1 [K07953; EC 3.6.5.-]
* 128300598: calnexin [K08054]
* 128300769: protein disulfide-isomerase A3 [K08056; EC 5.3.4.1]
* 128299784: calreticulin [K08057]
* GCS2beta (128310116): protein kinase C substrate 80K-H [K08288]
* S1P (128310006): membrane-bound transcription factor site-1 protease [K08653; EC 3.4.21.112]
* Ire1 (128299609): serine/threonine-protein kinase/endoribonuclease IRE1 [K08852; EC 2.7.11.1, 3.1.26.-]
* 128309858: eukaryotic translation initiation factor 2-alpha kinase-like [K08860; EC 2.7.11.1]
* Sec61beta (128297019): protein transport protein SEC61 subunit beta [K09481]
* Hsc70Cb (128304643): heat shock protein 110kDa [K09485]
* Grp170 (128296920): hypoxia up-regulated 1 [K09486]
* Gp93 (128309408): heat shock protein 90kDa beta [K09487]
* Hsc70-3 (128298221): endoplasmic reticulum chaperone BiP isoform X1 [K09490; EC 5.6.1.10]
* 128306339: dnaJ homolog subfamily A member 4-like [K09502]
* shv (128301224): DnaJ homolog subfamily B member 11 [K09517]
* 128306895: DnaJ homolog subfamily C member 1 [K09521]
* P58IPK (128309683): DnaJ homolog subfamily C member 3 [K09523]
* Csp (128304879): DnaJ homolog subfamily C member 5 [K09525]
* Sec63 (128300253): translocation protein SEC63 [K09540]
* 128300506: protein lethal(2)essential for life-like [K09542]
* 128300507: protein lethal(2)essential for life-like [K09542]
* 128305139: protein lethal(2)essential for life-like [K09542]
* 128305140: protein lethal(2)essential for life-like isoform X1 [K09542]
* 128296772: BCL2-associated athanogene 2 [K09556]
* STUB1 (128301478): E3 ubiquitin-protein ligase CHIP [K09561; EC 2.3.2.27]
* 128304132: hsp70-interacting protein [K09562]
* Pdi (128307178): protein disulfide-isomerase isoform X1 [K09580; EC 5.3.4.1]
* wbl (128307160): endoplasmic reticulum protein 29 [K09586]
* ergic53 (128301669): lectin, mannose-binding 1 [K10080]
* 128304151: lectin, mannose-binding 2 [K10082]
* Edem1 (128302510): ER degradation enhancer, mannosidase alpha-like 2 [K10085]
* Edem2 (128303202): ER degradation enhancer, mannosidase alpha-like 3 [K10086]
* Ube2g1 (128310550): ubiquitin-conjugating enzyme E2 G1 [K10575; EC 2.3.2.23]
* Ube4B (128303611): ubiquitin conjugation factor E4 B isoform X1 [K10597; EC 2.3.2.27]
* 128303939: E3 ubiquitin-protein ligase HRD1-like isoform X1 [K10601; EC 2.3.2.27]
* 128303646: E3 ubiquitin-protein ligase AMFR-like [K10636; EC 2.3.2.36]
* 128305884: E3 ubiquitin-protein ligase MARCHF6 isoform X1 [K10661; EC 2.3.2.27]
* 128300862: E3 ubiquitin-protein ligase RNF185-like [K10666; EC 2.3.2.27]
* 128306372: UV excision repair protein RAD23 [K10839]
* Ero1L (128310416): ERO1-like protein alpha [K10950; EC 1.8.4.-]
* Sec61alpha (128305216): protein transport protein SEC61 subunit alpha [K10956]
* Der-1 (128302025): Derlin-1 [K11519]
* Uggt (128304116): UDP-glucose:glycoprotein glucosyltransferase [K11718; EC 2.4.1.-]
* Trp1 (128300658): translocation protein SEC62 [K12275]
* 128301787: dolichyl-diphosphooligosaccharide--protein glycosyltransferase subunit 1 [K12666]
* OstDelta (128302161): dolichyl-diphosphooligosaccharide--protein glycosyltransferase subunit 2 [K12667]
* Dad1 (128304200): dolichyl-diphosphooligosaccharide--protein glycosyltransferase subunit DAD1 [K12668]
* Ost48 (128302009): dolichyl-diphosphooligosaccharide--protein glycosyltransferase 48 kDa subunit [K12670]
* l(1)G0320 (128309997): translocon-associated protein subunit alpha [K13249]
* SsRbeta (128302177): translocon-associated protein subunit beta [K13250]
* TER94 (128301701): transitional endoplasmic reticulum ATPase TER94 [K13525]
* Yod1 (128301240): ubiquitin thioesterase OTU1 [K13719; EC 3.1.2.-]
* prtp (128306441): thioredoxin domain-containing protein 5 homolog [K13984; EC 5.3.4.1]
* Der-2 (128306952): Derlin-2/3 [K13989]
* alt (128308570): ribosome-binding protein 1 [K14000]
* Sil1 (128309471): nucleotide exchange factor SIL1 [K14001]
* 128302463: prolactin regulatory element-binding protein [K14003]
* 128296870: protein SEC13 homolog [K14004]
* 128310803: protein SEC13 homolog [K14004]
* Sec31 (128310887): protein transport protein SEC31 [K14005]
* Sec23 (128299053): protein transport protein SEC23 [K14006]
* 128302591: endoplasmic reticulum lectin 1 [K14008]
* 128310413: B-cell receptor-associated protein 31 [K14009]
* TRAM (128309519): translocating chain-associated membrane protein 1 [K14010]
* Gint3 (128303481): UBX domain-containing protein 6 [K14011]
* p47 (128302502): UBX domain-containing protein 1 [K14012]
* Svip (128296892): small VCP/p97-interacting protein [K14014]
* Npl4 (128299534): nuclear protein localization protein 4 homolog [K14015]
* Ufd1-like (128302146): ubiquitin fusion degradation protein 1 homolog isoform X1 [K14016]
* Plap (128302106): phospholipase A-2-activating protein [K14018]
* wfs1 (128297049): wolfamin [K14020]
* Hrd3 (128306826): SEL1 protein [K14026]
* Ostgamma (128301639): tumor suppressor candidate 3 [K19478]
* alpha-Man-Ib (128309989): endoplasmic reticulum mannosyl-oligosaccharide 1,2-alpha-mannosidase [K23741; EC 3.2.1.209]
* 128300942: UBX domain-containing protein 1/4 [K24348]
* 128302068: putative oligosaccharyltransferase complex subunit CG9662 [K26501]
* kud (128301560): transmembrane protein 258 [K26502]
* 128297448: dolichyl-diphosphooligosaccharide--protein glycosyltransferase subunit KCP2 [K28202]

This pathway is Protein processing in endoplasmic reticulum - Anopheles moucheti.
KEGG pathway amou04141
Class: Genetic Information Processing > Folding, sorting and degradation

The endoplasmic reticulum (ER) is a subcellular organelle where proteins are folded with the help of lumenal chaperones. Newly synthesized peptides enter the ER via the sec61 pore and are glycosylated. Correctly folded proteins are packaged into transport vesicles that shuttle them to the Golgi complex. Misfolded proteins are retained within the ER lumen in complex with molecular chaperones. Proteins that are terminally misfolded bind to BiP and are directed toward degradation through the proteasome in a process called ER-associated degradation (ERAD). Accumulation of misfolded proteins in the ER causes ER stress and activates a signaling pathway called the unfolded protein response (UPR). In certain severe situations, however, the protective mechanisms activated by the UPR are not sufficient to restore normal ER function and cells die by apoptosis.
